Organism: Guillardia theta. Proteins placed by automatic annotation (unreviewed entries).

Sub-pathway: isopentenyl diphosphate from 1-deoxy-D-xylulose 5-phosphate
Step 4 of 6: 2-C-methyl-D-erythritol 2,4-cyclodiphosphate synthase (EC 4.6.1.12). Genes: MCS (B6DX86)
  4-CDP-2-C-methyl-D-erythritol 2-phosphate = 2-C-methyl-D-erythritol 2,4-cyclic diphosphate + CMP [RHEA:23864]

Pathway: isopentenyl diphosphate biosynthesis via DXP pathway (isoprenoid biosynthesis) in Guillardia theta.
